Clusters of the STRING functional association network
Organism: Lactuca sativa

Vps55/LEPROT, and Leucine-rich repeats, typical (most populated) subfamily: LSAT_4X135561, LSAT_5X165520, LSAT_9X97140, LSAT_5X62001, LSAT_6X67201
Mixed, incl. Cleavage inducing molecular chaperone, and Forkhead associated domain: LSAT_1X127621, LSAT_3X114781, LSAT_7X116081, LSAT_2X18420, LSAT_7X12841
Mixed, incl. Glycosyl transferase CAP10 domain, and Nicotianamine synthase: LSAT_4X36440, LSAT_7X75101, LSAT_7X5080, LSAT_3X95261, LSAT_1X48120, LSAT_2X24640
Mixed, incl. Vesicle transport protein SFT2, and PLC-like phosphodiesterase, TIM beta/alpha-barrel domain superfamily: LSAT_5X71580, LSAT_5X11261, LSAT_7X57180, LSAT_9X59361, LSAT_2X12280, LSAT_4X164920, LSAT_2X84940, LSAT_9X58281, LSAT_2X110661, LSAT_2X63361, LSAT_5X169761, LSAT_5X33721, LSAT_8X129381, LSAT_5X80660, LSAT_5X17100, LSAT_7X97841, LSAT_3X73941, LSAT_2X51180, LSAT_4X172900, LSAT_8X146341, LSAT_5X112301, LSAT_0X4441, LSAT_5X186400
Inositol-polyphosphate 5-phosphatase activity, and PLC-like phosphodiesterase, TIM beta/alpha-barrel domain superfamily: LSAT_7X57180, LSAT_9X59361, LSAT_4X164920, LSAT_2X84940, LSAT_2X110661, LSAT_2X63361, LSAT_5X169761, LSAT_2X51180, LSAT_4X172900, LSAT_5X112301, LSAT_0X4441, LSAT_5X186400
Mixed, incl. Polycistronic mRNA processing, and Energy quenching: LSAT_7X57180, LSAT_9X59361, LSAT_5X169761, LSAT_2X51180, LSAT_5X112301
Inositol-polyphosphate 5-phosphatase activity, and Extracellular matrix: LSAT_4X164920, LSAT_2X110661, LSAT_2X63361, LSAT_4X172900, LSAT_5X186400
Vesicle transport protein SFT2, and EXS family: LSAT_5X71580, LSAT_2X12280, LSAT_9X58281, LSAT_5X33721, LSAT_8X129381, LSAT_5X80660, LSAT_7X97841, LSAT_3X73941
Mixed, incl. Calcium/proton exchanger, and Cell wall/vacuolar inhibitor of fructosidase: LSAT_7X23581, LSAT_7X23561, LSAT_7X59360, LSAT_7X59420, LSAT_7X59300, LSAT_5X111820, LSAT_3X19661, LSAT_8X99341, LSAT_7X60080, LSAT_4X107380, LSAT_7X49141, LSAT_3X28520, LSAT_9X12880, LSAT_3X93721, LSAT_3X7641, LSAT_5X128980, LSAT_5X129021, LSAT_2X12901, LSAT_9X99061, LSAT_8X114700, LSAT_0X4801, LSAT_7X5181, LSAT_4X5261, LSAT_8X137540, LSAT_1X106620, LSAT_0X41681, LSAT_9X79900, LSAT_4X96961, LSAT_9X22780, LSAT_5X185420, LSAT_5X185380, LSAT_3X73180, LSAT_7X33381, LSAT_4X146041, LSAT_3X13720, LSAT_7X102981
Mixed, incl. Cell wall/vacuolar inhibitor of fructosidase, and Thaumatin family: LSAT_7X59360, LSAT_7X59420, LSAT_7X59300, LSAT_5X111820, LSAT_3X19661, LSAT_8X99341, LSAT_7X60080, LSAT_4X107380, LSAT_7X49141, LSAT_9X12880, LSAT_3X93721, LSAT_5X128980, LSAT_5X129021, LSAT_2X12901, LSAT_0X4801, LSAT_1X106620, LSAT_0X41681, LSAT_4X96961, LSAT_9X22780, LSAT_5X185420, LSAT_5X185380, LSAT_3X73180, LSAT_7X33381, LSAT_4X146041, LSAT_3X13720, LSAT_7X102981
Mixed, incl. Thaumatin family, and Calcium/proton exchanger: LSAT_5X111820, LSAT_3X19661, LSAT_8X99341, LSAT_7X60080, LSAT_4X107380, LSAT_7X49141, LSAT_9X12880, LSAT_3X93721, LSAT_5X128980, LSAT_5X129021, LSAT_2X12901, LSAT_0X4801, LSAT_1X106620, LSAT_0X41681, LSAT_4X96961, LSAT_9X22780, LSAT_3X73180, LSAT_7X33381, LSAT_4X146041, LSAT_3X13720, LSAT_7X102981
Mixed, incl. Thaumatin, conserved site, and Calcium/proton exchanger: LSAT_8X99341, LSAT_4X107380, LSAT_3X93721, LSAT_5X128980, LSAT_5X129021, LSAT_2X12901, LSAT_1X106620, LSAT_4X96961, LSAT_3X73180, LSAT_7X33381, LSAT_4X146041, LSAT_7X102981
Calcium/proton exchanger, and Calcium-dependent phospholipid binding: LSAT_4X107380, LSAT_5X128980, LSAT_1X106620, LSAT_7X33381, LSAT_7X102981
Thaumatin, conserved site, and Cysteine-rich secretory protein-related: LSAT_3X93721, LSAT_2X12901, LSAT_4X96961, LSAT_3X73180, LSAT_4X146041
Mixed, incl. Thaumatin family, and Transcription factor RKD-like: LSAT_5X111820, LSAT_3X19661, LSAT_7X60080, LSAT_0X41681, LSAT_9X22780
Mixed, incl. Calcium/proton exchanger, and Uncharacterised conserved protein UCP031279: LSAT_7X23581, LSAT_7X23561, LSAT_3X28520, LSAT_3X7641, LSAT_9X99061, LSAT_8X114700, LSAT_7X5181, LSAT_4X5261, LSAT_8X137540, LSAT_9X79900
Mixed, incl. Uncharacterised conserved protein UCP031279, and LIM domain: LSAT_3X28520, LSAT_3X7641, LSAT_8X114700, LSAT_4X5261, LSAT_9X79900
Mixed, incl. Protein phosphatase 2C family, and Regulation of NF-kappa B signaling: LSAT_2X25400, LSAT_5X70781, LSAT_8X156701, LSAT_4X84060, LSAT_4X14880, LSAT_8X91980, LSAT_5X182940, LSAT_4X14640, LSAT_3X49600, LSAT_7X73321, LSAT_1X63120, LSAT_8X132220, LSAT_4X184081, LSAT_6X75921, LSAT_5X46220, LSAT_5X104920, LSAT_5X104980, LSAT_9X46920, LSAT_8X83661, LSAT_9X97040, LSAT_5X170800, LSAT_5X8321, LSAT_5X48701, LSAT_3X17020, LSAT_4X95161, LSAT_2X80021, LSAT_5X107960, LSAT_5X86361, LSAT_1X30880
Mixed, incl. Regulation of NF-kappa B signaling, and Protein phosphatase 2C family: LSAT_2X25400, LSAT_5X70781, LSAT_4X84060, LSAT_4X14880, LSAT_8X91980, LSAT_5X182940, LSAT_4X14640, LSAT_3X49600, LSAT_7X73321, LSAT_8X132220, LSAT_4X184081, LSAT_5X46220, LSAT_5X104920, LSAT_5X104980, LSAT_9X46920, LSAT_8X83661, LSAT_9X97040, LSAT_5X170800, LSAT_5X48701, LSAT_3X17020, LSAT_4X95161, LSAT_2X80021, LSAT_5X107960, LSAT_5X86361
Mixed, incl. Regulation of NF-kappa B signaling, and Cilium: LSAT_2X25400, LSAT_5X70781, LSAT_4X84060, LSAT_4X14880, LSAT_8X91980, LSAT_5X182940, LSAT_3X49600, LSAT_7X73321, LSAT_4X184081, LSAT_5X46220, LSAT_5X104920, LSAT_9X46920, LSAT_9X97040, LSAT_4X95161, LSAT_2X80021, LSAT_5X107960, LSAT_5X86361
Mixed, incl. Regulation of NF-kappa B signaling, and Cilium: LSAT_2X25400, LSAT_5X70781, LSAT_4X84060, LSAT_8X91980, LSAT_5X182940, LSAT_3X49600, LSAT_4X184081, LSAT_5X46220, LSAT_9X46920, LSAT_9X97040, LSAT_4X95161, LSAT_2X80021
Mixed, incl. Centromere complex assembly, and Nuclear speck: LSAT_8X91980, LSAT_5X182940, LSAT_5X46220, LSAT_9X46920, LSAT_9X97040
Mixed, incl. ADP-ribosylation factor GTPase-activating protein AGD14-like, and Leaf vascular tissue pattern formation: LSAT_4X14640, LSAT_8X132220, LSAT_8X83661, LSAT_5X170800, LSAT_5X48701, LSAT_3X17020
Peptidyl-threonine dephosphorylation, and Methyl-CpG-binding domain-containing protein 10/11: LSAT_5X71741, LSAT_5X156800, LSAT_7X73241, LSAT_2X135300, LSAT_4X178600, LSAT_1X54681, LSAT_6X31581, LSAT_9X121460, LSAT_2X15001, LSAT_7X51600, LSAT_5X88741, LSAT_1X20960, LSAT_9X112241, LSAT_4X144421, LSAT_8X104961, LSAT_3X71621, LSAT_3X62541, LSAT_1X39381, LSAT_1X41580, LSAT_5X131541, LSAT_2X119260, LSAT_3X62341, LSAT_1X9421, LSAT_2X83661, LSAT_9X53521, LSAT_4X71901, LSAT_4X88460, LSAT_4X145980, LSAT_5X115160, LSAT_5X95060, LSAT_6X113680
Peptidyl-threonine dephosphorylation, and Methyl-CpG-binding domain-containing protein 10/11: LSAT_5X156800, LSAT_2X135300, LSAT_1X54681, LSAT_6X31581, LSAT_9X121460, LSAT_2X15001, LSAT_1X20960, LSAT_9X112241, LSAT_4X144421, LSAT_8X104961, LSAT_3X71621, LSAT_1X41580, LSAT_2X119260, LSAT_1X9421, LSAT_2X83661, LSAT_4X71901, LSAT_4X145980, LSAT_5X115160, LSAT_5X95060, LSAT_6X113680
Peptidyl-threonine dephosphorylation: LSAT_5X156800, LSAT_1X54681, LSAT_9X121460, LSAT_2X15001, LSAT_1X20960, LSAT_9X112241, LSAT_8X104961, LSAT_1X41580, LSAT_1X9421, LSAT_2X83661, LSAT_5X115160, LSAT_6X113680
Peptidyl-threonine dephosphorylation: LSAT_5X156800, LSAT_9X121460, LSAT_2X15001, LSAT_9X112241, LSAT_1X9421, LSAT_5X115160
Peptidyl-threonine dephosphorylation: LSAT_1X54681, LSAT_1X20960, LSAT_8X104961, LSAT_1X41580, LSAT_6X113680
Ribosomal L18 of archaea, bacteria, mitoch. and chloroplast, and Regulation of pyruvate dehydrogenase (PDH) complex: LSAT_6X31581, LSAT_4X144421, LSAT_3X71621, LSAT_2X119260, LSAT_4X145980
Mixed, incl. Peptidyl-threonine dephosphorylation, and Expansin: LSAT_5X71741, LSAT_7X73241, LSAT_4X178600, LSAT_7X51600, LSAT_5X88741, LSAT_3X62541, LSAT_1X39381, LSAT_5X131541, LSAT_3X62341, LSAT_9X53521, LSAT_4X88460
Mixed, incl. Peptidyl-threonine dephosphorylation, and Peroxidase, active site: LSAT_5X71741, LSAT_7X51600, LSAT_3X62541, LSAT_1X39381, LSAT_5X131541, LSAT_3X62341
Mixed, incl. Triacylglycerol lipase OBL1-like, and FYVE zinc finger: LSAT_4X165541, LSAT_4X165601, LSAT_4X165481, LSAT_4X15860, LSAT_1X112021, LSAT_4X57281, LSAT_9X60220, LSAT_3X118241, LSAT_3X118321, LSAT_8X76680, LSAT_1X28600, LSAT_1X67100, LSAT_9X30381, LSAT_5X6881, LSAT_5X103981, LSAT_4X74281, LSAT_3X93981, LSAT_2X87241, LSAT_1X21261, LSAT_1X117180, LSAT_1X117280, LSAT_1X117460, LSAT_5X65540, LSAT_6X12141, LSAT_1X56481, LSAT_9X77400, LSAT_4X27300, LSAT_3X84440, LSAT_5X180120, LSAT_3X67481, LSAT_7X53580, LSAT_7X106420, LSAT_4X78640, LSAT_0X17081, LSAT_2X121640, LSAT_5X138741, LSAT_4X148220, LSAT_9X100520
Mixed, incl. Triacylglycerol lipase OBL1-like, and FYVE zinc finger: LSAT_4X165541, LSAT_4X165601, LSAT_4X165481, LSAT_4X15860, LSAT_1X112021, LSAT_4X57281, LSAT_3X118241, LSAT_3X118321, LSAT_1X28600, LSAT_1X67100, LSAT_9X30381, LSAT_5X6881, LSAT_5X103981, LSAT_3X93981, LSAT_2X87241, LSAT_1X21261, LSAT_1X117180, LSAT_1X117280, LSAT_1X117460, LSAT_6X12141, LSAT_9X77400, LSAT_3X84440, LSAT_3X67481, LSAT_7X106420, LSAT_4X78640, LSAT_5X138741, LSAT_4X148220, LSAT_9X100520
Mixed, incl. Ysc84 actin-binding domain, and ADP-ribosylation factor GTPase-activating protein AGD5/15: LSAT_1X112021, LSAT_4X57281, LSAT_3X118241, LSAT_3X118321, LSAT_1X28600, LSAT_5X6881, LSAT_3X84440, LSAT_3X67481, LSAT_7X106420, LSAT_4X78640, LSAT_5X138741, LSAT_9X100520
ADP-ribosylation factor GTPase-activating protein AGD5/15, and Regulation of floral organ abscission: LSAT_4X57281, LSAT_1X28600, LSAT_5X6881, LSAT_3X84440, LSAT_7X106420, LSAT_4X78640
Ysc84 actin-binding domain, and COG complex component, COG2, C-terminal: LSAT_1X112021, LSAT_3X118241, LSAT_3X118321, LSAT_3X67481, LSAT_5X138741, LSAT_9X100520
Mixed, incl. Triacylglycerol lipase OBL1-like, and Phospholipase A1-II: LSAT_4X165541, LSAT_4X165601, LSAT_4X165481, LSAT_4X15860, LSAT_1X67100, LSAT_9X30381, LSAT_5X103981, LSAT_3X93981, LSAT_2X87241, LSAT_1X21261, LSAT_1X117180, LSAT_1X117280, LSAT_1X117460, LSAT_9X77400
Triacylglycerol lipase OBL1-like, and Phospholipase A1-II: LSAT_4X165541, LSAT_4X165601, LSAT_4X165481, LSAT_1X67100, LSAT_1X21261, LSAT_1X117180, LSAT_1X117280, LSAT_1X117460
OST-HTH associated domain, and Universal stress protein A family: LSAT_4X15860, LSAT_5X103981, LSAT_3X93981, LSAT_2X87241, LSAT_9X77400
Mixed, incl. Callus formation, and Histone H4-R3 methylation: LSAT_9X60220, LSAT_8X76680, LSAT_4X74281, LSAT_5X65540, LSAT_1X56481, LSAT_7X53580, LSAT_2X121640
